Carnitine biosynthesis in Equus asinus

Class: Amine and polyamine biosynthesis. Proteins placed by automatic annotation (unreviewed entries).

Member: trimethyllysine dioxygenase (EC 1.14.11.8). Genes: TMLHE (A0A8C4KWV7)
  N(6),N(6),N(6)-trimethyl-L-lysine + 2-oxoglutarate + O2 = (3S)-3-hydroxy-N(6),N(6),N(6)-trimethyl-L-lysine + succinate + CO2 [RHEA:14181]
Other members. Genes: BBOX1 (A0A8C4M9U1)
